L-lysine biosynthesis via DAP pathway in Marinobacter zhejiangensis

Class: Amino-acid biosynthesis. Proteins placed by automatic annotation (unreviewed entries).

Sub-pathway: (S)-tetrahydrodipicolinate from L-aspartate
Step 1 of 4: aspartate kinase (EC 2.7.2.4). Genes: SAMN04487963_2692 (A0A1I4RCY0)
  L-aspartate + ATP = 4-phospho-L-aspartate + ADP [RHEA:23776]
Step 2 of 4: aspartate-semialdehyde dehydrogenase (EC 1.2.1.11). Genes: asd (SAMN04487963_2934, A0A1I4RT39)
  L-aspartate 4-semialdehyde + phosphate + NADP(+) = 4-phospho-L-aspartate + NADPH + H(+) [RHEA:24284]
Step 3 of 4: 4-hydroxy-tetrahydrodipicolinate synthase (EC 4.3.3.7). Genes: dapA (SAMN04487963_2825, A0A1I4RM33)
  L-aspartate 4-semialdehyde + pyruvate = (2S,4S)-4-hydroxy-2,3,4,5-tetrahydrodipicolinate + H2O + H(+) [RHEA:34171]
Step 4 of 4: 4-hydroxy-tetrahydrodipicolinate reductase (EC 1.17.1.8). Genes: dapB (SAMN04487963_0103, A0A1I4KV01)
  (S)-2,3,4,5-tetrahydrodipicolinate + NADP(+) + H2O = (2S,4S)-4-hydroxy-2,3,4,5-tetrahydrodipicolinate + NADPH + H(+) [RHEA:35331]
  (S)-2,3,4,5-tetrahydrodipicolinate + NAD(+) + H2O = (2S,4S)-4-hydroxy-2,3,4,5-tetrahydrodipicolinate + NADH + H(+) [RHEA:35323]

Sub-pathway: LL-2,6-diaminopimelate from (S)-tetrahydrodipicolinate (succinylase route)
Step 1 of 3: 2,3,4,5-tetrahydropyridine-2,6-dicarboxylate N-succinyltransferase (EC 2.3.1.117). Genes: dapD (SAMN04487963_1474, A0A1I4NL70)
  (S)-2,3,4,5-tetrahydrodipicolinate + succinyl-CoA + H2O = (S)-2-succinylamino-6-oxoheptanedioate + CoA [RHEA:17325]
Step 3 of 3: succinyl-diaminopimelate desuccinylase (EC 3.5.1.18). Genes: dapE (SAMN04487963_1473, A0A1I4NL04)
  N-succinyl-(2S,6S)-2,6-diaminopimelate + H2O = (2S,6S)-2,6-diaminopimelate + succinate [RHEA:22608]

Sub-pathway: DL-2,6-diaminopimelate from LL-2,6-diaminopimelate
Step 1 of 1: diaminopimelate epimerase (EC 5.1.1.7). Genes: dapF (SAMN04487963_1018, A0A1I4MDW5)
  (2S,6S)-2,6-diaminopimelate = meso-2,6-diaminopimelate [RHEA:15393]

Sub-pathway: L-lysine from DL-2,6-diaminopimelate
Step 1 of 1: diaminopimelate decarboxylase (EC 4.1.1.20). Genes: lysA (SAMN04487963_1017, A0A1I4ME19)
  meso-2,6-diaminopimelate + H(+) = L-lysine + CO2 [RHEA:15101]
